# Carbohydrate metabolism > nucleotide sugar biosynthesis > UDP-D-xylose biosynthesis > UDP-D-apiose / UPD-D-xylose synthetase

Organism: Avicennia marina
Source: MapMan bin assignment (PLAZA 5.0)

Genes assigned to this bin (3):
- MSTRG.17740
- MSTRG.18716
- MSTRG.21074

Identifier: 3.13.5.2
Parent bin: Carbohydrate metabolism > nucleotide sugar biosynthesis > UDP-D-xylose biosynthesis
